One subsystem of EMBL GEMs Pseudooceanicola marinus CECT 7751, a genome-scale metabolic model of Pseudooceanicola marinus CECT 7751: 3 reactions and 1 gene.
The model file names no subsystems; reactions are grouped by the subsystem or pathway that their identifiers have in BiGG, VMH, KEGG or MetaCyc, so a group may be only a fragment of its pathway.

- O2 + Flavin mononucleotide reduced + Hexanesulfonate => FMN + H+ + H2O + Sulfite + Hexanal in the cytosol. FMN dependent monooxygenase  hexanesulfonate, no gene assigned.
- 4 H+ + 3 Nicotinamide adenine dinucleotide phosphate - reduced + Sulfite => 3 H2O + Hydrogen sulfide + 3 Nicotinamide adenine dinucleotide phosphate in the cytosol. Sulfite reductase  NADPH2 (EC 1.8.1.2), encoded by WP_085887378.1.
- O2 + Taurine + Flavin mononucleotide reduced => FMN + H+ + H2O + Sulfite + Aminoacetaldehyde in the cytosol. FMN dependent monooxygenase  taurine, no gene assigned.

Subsystem: Phosphate and sulfur